One subsystem of EMBL GEMs Anaerococcus pacaensis 9403502, a genome-scale metabolic model of Anaerococcus pacaensis 9403502: 4 reactions and 2 genes.
The model file names no subsystems; reactions are grouped by the subsystem or pathway that their identifiers have in BiGG, VMH, KEGG or MetaCyc, so a group may be only a fragment of its pathway.

- Allantoin + H2O => Allantoate + H+ in the cytosol. Allantoinase (EC 3.5.2.5), encoded by WP_019192610.1.
- ATP + CO2 + Ammonium <=> ADP + Carbamoyl phosphate + 2 H+ in the cytosol. Carbamate kinase (EC 2.7.2.2), encoded by WP_019192609.1.
- 3 Menaquinol 8 [cytosol] + 2 H+ [periplasm] + Nitrite [periplasm] => 3 Menaquinone 8 [cytosol] + 2 H2O [periplasm] + Ammonium [periplasm]. Nitrite Reductase (Menaquinole-8, periplasm), no gene assigned.
- 2 H+ + H2O + (-)-Ureidoglycolate => CO2 + Glyoxylate + 2 Ammonium in the cytosol. Ureidoglycolate hydrolase (EC 3.5.3.19), no gene assigned.

Subsystem: Nitrogen metabolism